A KEGG organism pathway
Organism: Erwinia amylovora ATCC 49946 (Prokaryotes > Bacteria > Enterobacteria > Erwinia)
Genes are placed on KEGG's reference pathway by orthology. The organism may not use every step.

Reaction sequence 1:
Step 1: Phosphoenolpyruvate + D-Erythrose 4-phosphate => 2-Dehydro-3-deoxy-D-arabino-heptonate 7-phosphate. Phosphoenolpyruvate + D-Erythrose 4-phosphate + H2O <=> 2-Dehydro-3-deoxy-D-arabino-heptonate 7-phosphate + Orthophosphate (R01826, EC 2.5.1.54). Catalysed by 3-deoxy-7-phosphoheptulonate synthase: aroG (EAM_1191), aroF (EAM_2621).
Step 2: 2-Dehydro-3-deoxy-D-arabino-heptonate 7-phosphate => 3-Dehydroquinate. 2-Dehydro-3-deoxy-D-arabino-heptonate 7-phosphate <=> 3-Dehydroquinate + Orthophosphate (R03083, EC 4.2.3.4). Catalysed by 3-dehydroquinate synthase: aroB (EAM_3239).
Step 3: 3-Dehydroquinate <=> 3-Dehydroshikimate. 3-Dehydroquinate <=> 3-Dehydroshikimate + H2O (R03084, EC 4.2.1.10). Catalysed by 3-dehydroquinate dehydratase II: EAM_1904, aroQ (EAM_3140).
Step 4: 3-Dehydroshikimate <=> Shikimate. Shikimate + NADP+ <=> 3-Dehydroshikimate + NADPH + H+ (R02413, EC 1.1.1.25). Catalysed by shikimate dehydrogenase: aroE (EAM_3157).
Step 5: Shikimate => Shikimate 3-phosphate. ATP + Shikimate <=> ADP + Shikimate 3-phosphate (R02412, EC 2.7.1.71). Catalysed by shikimate kinase: aroL (EAM_0932), aroK (EAM_3240).
Step 6: Shikimate 3-phosphate <=> 5-O-(1-Carboxyvinyl)-3-phosphoshikimate. Phosphoenolpyruvate + Shikimate 3-phosphate <=> Orthophosphate + 5-O-(1-Carboxyvinyl)-3-phosphoshikimate (R03460, EC 2.5.1.19). Catalysed by 3-phosphoshikimate 1-carboxyvinyltransferase: aroA (EAM_1338).
Step 7: 5-O-(1-Carboxyvinyl)-3-phosphoshikimate => Chorismate. 5-O-(1-Carboxyvinyl)-3-phosphoshikimate <=> Chorismate + Orthophosphate (R01714, EC 4.2.3.5). Catalysed by chorismate synthase: aroC (EAM_2342).

Reaction sequence 2:
Step 1: Chorismate => Anthranilate. Chorismate + Ammonia <=> Anthranilate + Pyruvate + H2O (R00985, EC 4.1.3.27). Catalysed by anthranilate synthase component I: trpE (EAM_1877); anthranilate synthase component II: trpG (EAM_1878). Alternatively: Chorismate + L-Glutamine <=> Anthranilate + Pyruvate + L-Glutamate (R00986, EC 4.1.3.27). Catalysed by anthranilate synthase component I: trpE; anthranilate synthase component II: trpG.
Step 2: Anthranilate <=> N-(5-Phospho-D-ribosyl)anthranilate. N-(5-Phospho-D-ribosyl)anthranilate + Diphosphate <=> Anthranilate + 5-Phospho-alpha-D-ribose 1-diphosphate (R01073, EC 2.4.2.18). Catalysed by anthranilate phosphoribosyltransferase: trpD (EAM_1879).
Step 3: N-(5-Phospho-D-ribosyl)anthranilate <=> 1-(2-Carboxyphenylamino)-1-deoxy-D-ribulose 5-phosphate (R03509, EC 5.3.1.24). Catalysed by indole-3-glycerol phosphate synthase / phosphoribosylanthranilate isomerase: trpC (EAM_1880).
Step 4: 1-(2-Carboxyphenylamino)-1-deoxy-D-ribulose 5-phosphate <=> Indoleglycerol phosphate. 1-(2-Carboxyphenylamino)-1-deoxy-D-ribulose 5-phosphate <=> Indoleglycerol phosphate + CO2 + H2O (R03508, EC 4.1.1.48). Catalysed by indole-3-glycerol phosphate synthase / phosphoribosylanthranilate isomerase: trpC.
Step 5: Indoleglycerol phosphate <=> L-Tryptophan. L-Serine + Indoleglycerol phosphate <=> L-Tryptophan + D-Glyceraldehyde 3-phosphate + H2O (R02722, EC 4.2.1.20). Catalysed by tryptophan synthase alpha chain: trpA (EAM_1882); tryptophan synthase beta chain: trpB (EAM_1881).

Reaction sequence 3:
Step 1: Chorismate <=> Prephenate (R01715, EC 5.4.99.5). Catalysed by chorismate mutase: EAM_2195; chorismate mutase / prephenate dehydratase: pheA (EAM_2618); chorismate mutase / prephenate dehydrogenase: tyrA (EAM_2620).
Step 2: Prephenate => Phenylpyruvate. Prephenate <=> Phenylpyruvate + H2O + CO2 (R01373, EC 4.2.1.51, 4.2.1.91). Catalysed by cyclohexadienyl dehydratase: EAM_2966; chorismate mutase / prephenate dehydratase: pheA.
Step 3: Phenylpyruvate <=> L-Phenylalanine. L-Phenylalanine + 2-Oxoglutarate <=> Phenylpyruvate + L-Glutamate (R00694, EC 2.6.1.1, 2.6.1.57, 2.6.1.9). Catalysed by aspartate aminotransferase: aspC (EAM_1356); histidinol-phosphate aminotransferase: hisC (EAM_2143); aromatic-amino-acid transaminase: tyrB (EAM_0298).

Reaction sequence 4:
Step 1: Chorismate <=> Prephenate. Reaction R01715 (EAM_2195, pheA, tyrA), as in step 1 of reaction sequence 3.
Step 2: Prephenate <=> 3-(4-Hydroxyphenyl)pyruvate. Prephenate + NAD+ <=> 3-(4-Hydroxyphenyl)pyruvate + CO2 + NADH + H+ (R01728, EC 1.3.1.12). Catalysed by chorismate mutase / prephenate dehydrogenase: tyrA.
Step 3: 3-(4-Hydroxyphenyl)pyruvate <=> L-Tyrosine. L-Tyrosine + 2-Oxoglutarate <=> 3-(4-Hydroxyphenyl)pyruvate + L-Glutamate (R00734, EC 2.6.1.1, 2.6.1.57, 2.6.1.9). Catalysed by aspartate aminotransferase: aspC; histidinol-phosphate aminotransferase: hisC; aromatic-amino-acid transaminase: tyrB.

Further reactions:
* Prephenate => L-Arogenate. Oxaloacetate + L-Arogenate <=> L-Aspartate + Prephenate (R01731, EC 2.6.1.57). Catalysed by aromatic-amino-acid transaminase: tyrB.
* L-Arogenate => L-Phenylalanine. L-Arogenate <=> L-Phenylalanine + H2O + CO2 (R00691, EC 4.2.1.51, 4.2.1.91). Catalysed by cyclohexadienyl dehydratase: EAM_2966; chorismate mutase / prephenate dehydratase: pheA.
* Shikimate <=> 3-Dehydroshikimate. Shikimate + PQQ <=> 3-Dehydroshikimate + PQQH2 (R02415, EC 1.1.5.8). Catalysed by quinate dehydrogenase (quinone): qumA (EAM_2469).
* Indoleglycerol phosphate <=> Indole. Indoleglycerol phosphate <=> Indole + D-Glyceraldehyde 3-phosphate (R02340, EC 4.2.1.20). Catalysed by tryptophan synthase alpha chain: trpA; tryptophan synthase beta chain: trpB.
* Indole => L-Tryptophan. L-Serine + Indole <=> L-Tryptophan + H2O (R00674, EC 4.2.1.20). Catalysed by tryptophan synthase alpha chain: trpA; tryptophan synthase beta chain: trpB.
* Quinate <=> 3-Dehydroquinate. Quinate + PQQ <=> PQQH2 + 3-Dehydroquinate (R01873, EC 1.1.5.8). Catalysed by quinate dehydrogenase (quinone): qumA.

This pathway is Phenylalanine, tyrosine and tryptophan biosynthesis - Erwinia amylovora ATCC 49946.
KEGG pathway eay00400
Class: Metabolism > Amino acid metabolism

Modules complete in this genome:
* Shikimate pathway, phosphoenolpyruvate + erythrose-4P => chorismate (M00022)
* Tryptophan biosynthesis, chorismate => tryptophan (M00023)
* Phenylalanine biosynthesis, chorismate => phenylpyruvate => phenylalanine (M00024)
* Tyrosine biosynthesis, chorismate => HPP => tyrosine (M00025)
